Lipopolysaccharide biosynthesis in Pseudoleptotrichia goodfellowii F0264

Class: Bacterial outer membrane biogenesis. Proteins placed by automatic annotation (unreviewed entries).

Member: 3-deoxy-8-phosphooctulonate synthase (EC 2.5.1.55). Genes: kdsA (HMPREF0554_1656, D0GLV0)
  D-arabinose 5-phosphate + phosphoenolpyruvate + H2O = 3-deoxy-alpha-D-manno-2-octulosonate-8-phosphate + phosphate [RHEA:14053]
